Gut microbiome atlas model msp_0290: Histidine metabolism
Organism: Anaeromassilibacillus sp. Marseille-P3876 (metagenomic species pangenome msp_0290)
10 reactions.
The model file names no subsystems; reactions are grouped by the subsystem or pathway that their identifiers have in BiGG, VMH, KEGG or MetaCyc, so a group may be only a fragment of its pathway.

1. 1-(5-Phospho-D-ribosyl)-ATP:pyrophosphate phosphoribosyl-transferase, EC 2.4.2.17
   ATP + PRPP => PPi + Phosphoribosyl-ATP  (cytosol)

2. Phosphoribosyl-ATP pyrophosphohydrolase, EC 3.6.1.31
   H2O + Phosphoribosyl-ATP => PPi + Phosphoribosyl-AMP  (cytosol)

3. 1-(5-phospho-D-ribosyl)-AMP 1,6-hydrolase, EC 3.5.4.19
   H2O + Phosphoribosyl-AMP <=> phosphoribosylformiminoaicar-phosphate  (cytosol)

4. N-(5'-Phospho-D-ribosylformimino)-5-amino-1-, EC 5.3.1.16
   phosphoribosylformiminoaicar-phosphate <=> phosphoribulosylformimino-AICAR-phosphate  (cytosol)

5. Imidazole-glycerol-3-phosphate synthase, EC 2.4.2.-, 4.1.3.-, 4.3.2.10
   L-Glutamine + phosphoribulosylformimino-AICAR-phosphate => L-Glutamate + H+ + D-erythro-imidazol-glycerol-phosphate + AICAR  (cytosol)

6. 5-Amino-2-oxopentanoate:2-oxoglutarate aminotransferase, EC 2.6.1.9
   2-Oxoglutarate + L-histidinol-phosphate <=> L-Glutamate + imidazole acetol-phosphate  (cytosol)

7. D-erythro-1-(Imidazol-4-yl)glycerol 3-phosphate hydro-lyase, EC 4.2.1.19
   D-erythro-imidazol-glycerol-phosphate => H2O + imidazole acetol-phosphate  (cytosol)

8. 4-imidazolone-5-propanoate amidohydrolase, EC 3.5.2.7
   H2O + 4-Imidazolone-5-propanoate => N-Formimino-L-glutamate  (cytosol)

9. L-Histidinol-phosphate phosphohydrolase, EC 3.1.3.15
   H2O + L-histidinol-phosphate => Phosphate + H+ + L-Histidinol  (cytosol)

10. Imidazole acetaldehyde:NAD+ oxidoreductase, EC 1.2.1.3
   H2O + NAD + Imidazole acetaldehyde => NADH + 2 H+ + 4-Imidazoleacetate  (cytosol)